Organism: Sequoiadendron giganteum
Source: MapMan bin assignment (PLAZA 5.0)

Genes assigned to this bin (7):
SEGI_00690, SEGI_04241, SEGI_05161, SEGI_06197, SEGI_18841, SEGI_28011, SEGI_32183

MapMan bin: Solute transport > carrier-mediated transport > MFS superfamily > SP family > inositol transporter (INT)
Identifier: 24.2.2.1.3
Parent bin: Solute transport > carrier-mediated transport > MFS superfamily > SP family
